MapMan bin: Nutrient uptake > metal homeostasis > iron > chelation-based strategy uptake
Species: Vanilla planifolia
Database: MapMan bin assignment (PLAZA 5.0)
Identifier: 25.4.2.2
Parent bin: Nutrient uptake > metal homeostasis > iron
Child terms with annotated genes: Nutrient uptake > metal homeostasis > iron > chelation-based strategy uptake > phytosiderophore biosynthesis (1); Nutrient uptake > metal homeostasis > iron > chelation-based strategy uptake > ferric cation-chelator transporter (YSL) (6)

Nutrient uptake > metal homeostasis > iron > chelation-based strategy uptake > phytosiderophore biosynthesis (1):
- HPP92_008951

Nutrient uptake > metal homeostasis > iron > chelation-based strategy uptake > ferric cation-chelator transporter (YSL) (6):
- HPP92_005458
- HPP92_012905
- HPP92_012927
- HPP92_015089
- HPP92_015155
- HPP92_022514
